VEGF binds to VEGFR leading to receptor dimerization

Organism: Mus musculus
Source: Reactome R-MMU-195399

Inferred computationally, by protein orthology, from the curated human pathway; names of forms and residue numbers follow that pathway's proteins.

PMID: 13678960, 16835467, 15585754, 16633338

Part of: VEGF ligand-receptor interactions

Steps (the source gives no order):

Reaction 1: VEGF-C,D bind to VEGFR3 leading to receptor dimerization
Inputs: VEGFC,VEGFD dimers [extracellular region] + 2 Flt4 [plasma membrane]
Outputs: VEGFR3 dimer:VEGFC, VEGFD dimers [plasma membrane]
Where:
  VEGFC,VEGFD dimers = any of VEGFC dimer, VEGFD dimer
  VEGFC dimer = complex of 2 VEGFC
  VEGFD dimer = complex of 2 Vegfd
  VEGFR3 dimer:VEGFC, VEGFD dimers = complex of VEGFC,VEGFD dimers, VEGFR3 dimer
  VEGFR3 dimer = complex of 2 Flt4
PMID: 8617204, 9435229, 8700872, 12881528, 11532940, 15585754
Follows, from another pathway: Homodimerization of VEGF proteins (in VEGF ligand-receptor interactions)

Reaction 2: VEGFA,B,PLGF bind to VEGFR1 leading to receptor dimerization
Inputs: 2 VEGFR1 (Flt1) [plasma membrane] + VEGFA,VEGFB,PGF dimers [extracellular region]
Outputs: VEGFR1 dimer:VEGFA, VEGFB, PGF dimers [plasma membrane]
Where:
  VEGFA,VEGFB,PGF dimers = any of PGF dimer, VEGFA dimer, VEGFB dimer
  PGF dimer = complex of 2 PGF
  VEGFA dimer = complex of 2 VEGFA
  VEGFB dimer = complex of 2 VEGFB
  VEGFR1 dimer:VEGFA, VEGFB, PGF dimers = complex of VEGFA,VEGFB,PGF dimers, VEGFR1 dimer
  VEGFR1 dimer = complex of 2 VEGFR1 (Flt1)
PMID: 12871269, 8637916, 2479986, 11387210, 9722576, 9207067, 16336962, 15585754, 14764923
Follows, from another pathway: Homodimerization of VEGF proteins (in VEGF ligand-receptor interactions)

Reaction 3: VEGF-A,C,D bind to VEGFR2 leading to receptor dimerization
Inputs: 2 VEGFR2 (Kdr) [plasma membrane] + VEGFA,C,D dimers [extracellular region]
Outputs: VEGFR2:VEGFA,C,D [plasma membrane]
Where:
  VEGFA,C,D dimers = any of VEGFA dimer, VEGFC dimer, VEGFD dimer
  VEGFR2:VEGFA,C,D = complex of VEGFR2 dimer, VEGFA,C,D dimers
  VEGFR2 dimer = complex of 2 VEGFR2 (Kdr)
PMID: 8617204, 7824266, 11387210, 1417831, 9207067, 9435229, 16336962, 16835467, 12881528, 11004490, 15585754
Follows, from another pathway: Homodimerization of VEGF proteins (in VEGF ligand-receptor interactions)
Leads on, in another pathway, to: VEGFR2 autophosphorylates (in VEGFA-VEGFR2 Pathway)

Genes (8): Flt1, Flt4, Kdr, Pgf, Vegfa, Vegfb, Vegfc, Vegfd